Lactobacillus kefiri strain OG2 (Tjmoutinho/Lactobacillus): Fatty acid elongation
Organism: Lentilactobacillus kefiri
13 reactions and 3 genes.
The model file names no subsystems; reactions are grouped by the subsystem or pathway that their identifiers have in BiGG, VMH, KEGG or MetaCyc, so a group may be only a fragment of its pathway.

reaction | equation | compartment | EC | gene rule | PMID
(S)-3-Hydroxyhexadecanoyl-CoA:NAD+ oxidoreductase | NAD + (S)-3-Hydroxyhexadecanoyl-CoA <-> NADH + H+ + 3-Oxopalmitoyl-CoA | cytosol | 1.1.1.211, 1.1.1.35 | (33962_._5_._peg_._2224 or 33962_._5_._peg_._2615) or (33962_._5_._peg_._2224 or 33962_._5_._peg_._2615) | -
myristoyl-CoA:acetylCoA C-myristoyltransferase | Acetyl-CoA + Myristoyl-CoA <-> CoA + 3-Oxopalmitoyl-CoA | cytosol | 2.3.1.155, 2.3.1.16 | 33962_._5_._peg_._252 | -
Hexanoyl-CoA:acetyl-CoA C-acyltransferase | Acetyl-CoA + Hexanoyl-CoA <-> CoA + 3-Oxooctanoyl-CoA | cytosol | 2.3.1.16 | 33962_._5_._peg_._252 | -
(S)-Hydroxyoctanoyl-CoA:NAD+ oxidoreductase | NAD + (S)-Hydroxyoctanoyl-CoA <-> NADH + H+ + 3-Oxooctanoyl-CoA | cytosol | 1.1.1.211, 1.1.1.35 | (33962_._5_._peg_._2224 or 33962_._5_._peg_._2615) or (33962_._5_._peg_._2224 or 33962_._5_._peg_._2615) | -
(S)-3-Hydroxytetradecanoyl-CoA:NAD+ oxidoreductase | NAD + (S)-3-Hydroxytetradecanoyl-CoA <-> NADH + H+ + 3-Oxotetradecanoyl-CoA | cytosol | 1.1.1.211, 1.1.1.35 | (33962_._5_._peg_._2224 or 33962_._5_._peg_._2615) or (33962_._5_._peg_._2224 or 33962_._5_._peg_._2615) | -
Lauroyl-CoA:acetyl-CoA C-acyltransferase | Acetyl-CoA + Lauroyl-CoA <-> CoA + 3-Oxotetradecanoyl-CoA | cytosol | 2.3.1.16 | 33962_._5_._peg_._252 | -
(S)-Hydroxydecanoyl-CoA:NAD+ oxidoreductase | NAD + (S)-Hydroxydecanoyl-CoA <-> NADH + H+ + 3-Oxodecanoyl-CoA | cytosol | 1.1.1.211, 1.1.1.35 | (33962_._5_._peg_._2224 or 33962_._5_._peg_._2615) or (33962_._5_._peg_._2224 or 33962_._5_._peg_._2615) | -
Octanoyl-CoA:acetyl-CoA C-acyltransferase | Acetyl-CoA + Octanoyl-CoA <-> CoA + 3-Oxodecanoyl-CoA | cytosol | 2.3.1.16 | 33962_._5_._peg_._252 | -
Decanoyl-CoA:acetyl-CoA C-acyltransferase | Acetyl-CoA + Decanoyl-CoA <-> CoA + 3-Oxododecanoyl-CoA | cytosol | 2.3.1.16 | 33962_._5_._peg_._252 | -
(S)-3-Hydroxydodecanoyl-CoA:NAD+ oxidoreductase | NAD + (S)-3-Hydroxydodecanoyl-CoA <-> NADH + H+ + 3-Oxododecanoyl-CoA | cytosol | 1.1.1.211, 1.1.1.35 | (33962_._5_._peg_._2224 or 33962_._5_._peg_._2615) or (33962_._5_._peg_._2224 or 33962_._5_._peg_._2615) | -
(3S)-3-Hydroxyacyl-CoA:NAD+ oxidoreductase | NAD + (S)-3-Hydroxyacyl-CoA <-> NADH + H+ + 3-Oxoacyl-CoA | cytosol | 1.1.1.-, 1.1.1.211, 1.1.1.35 | 33962_._5_._peg_._2224 or 33962_._5_._peg_._2615 | -
(S)-Hydroxyhexanoyl-CoA:NAD+ oxidoreductase | NAD + (S)-Hydroxyhexanoyl-CoA <-> NADH + H+ + 3-Oxohexanoyl-CoA | cytosol | 1.1.1.211, 1.1.1.35 | (33962_._5_._peg_._2224 or 33962_._5_._peg_._2615) or (33962_._5_._peg_._2224 or 33962_._5_._peg_._2615) | -
butanoyl-CoA:acetyl-CoA C-butanoyltransferase | Acetyl-CoA + Butyryl-CoA <-> CoA + 3-Oxohexanoyl-CoA | cytosol | 2.3.1.16, 2.3.1.9 | 33962_._5_._peg_._252 or 33962_._5_._peg_._252 | -

Genes: 33962_._5_._peg_._2224, 33962_._5_._peg_._2615, 33962_._5_._peg_._252